Pathway: imipramine pharmacokinetics pathway
Species: Chinchilla lanigera
Database: Rat Genome Database Pathway Ontology annotations
Description: The pathway of processing - absorption, distribution, metabolism or elimination - of imipramine. Genetic variations can result in changes in the availability of the drug.
Identifier: PW:0001986
Parent terms: is a imipramine drug pathway
Evidence codes: ISO sequence orthology

Genes annotated directly (3):
- Slc6a2 (solute carrier family 6 member 2): ISO from SMPDB
- LOC102010322 (cytochrome P450 1A2): ISO from SMPDB
- Slc6a4 (solute carrier family 6 member 4): ISO from SMPDB
